L-lysine biosynthesis via DAP pathway in Heterostelium album PN500

Class: Amino-acid biosynthesis. Proteins placed by automatic annotation (unreviewed entries).

Sub-pathway: (S)-tetrahydrodipicolinate from L-aspartate
Step 1 of 4: aspartate kinase (EC 2.7.2.4); homoserine dehydrogenase (EC 1.1.1.3). Genes: PPL_11137 (D3BT16)
  L-aspartate + ATP = 4-phospho-L-aspartate + ADP [RHEA:23776]
  L-homoserine + NADP(+) = L-aspartate 4-semialdehyde + NADPH + H(+) [RHEA:15761]

Sub-pathway: DL-2,6-diaminopimelate from LL-2,6-diaminopimelate
Step 1 of 1: diaminopimelate epimerase (EC 5.1.1.7). Genes: PPL_01718 (D3B0A2)
  (2S,6S)-2,6-diaminopimelate = meso-2,6-diaminopimelate [RHEA:15393]
